Ubiquinone biosynthesis in Marinobacter lipolyticus SM19

Class: Cofactor biosynthesis. Proteins placed by automatic annotation (unreviewed entries).

Member: chorismate lyase (EC 4.1.3.40). Genes: ubiC (MARLIPOL_05670, R8B4H5)
  chorismate = 4-hydroxybenzoate + pyruvate [RHEA:16505]
Member: 4-hydroxybenzoate polyprenyltransferase (EC 2.5.1.39). Genes: ubiA (MARLIPOL_05675, R8B4P5)
  all-trans-octaprenyl diphosphate + 4-hydroxybenzoate = 4-hydroxy-3-(all-trans-octaprenyl)benzoate + diphosphate [RHEA:27782]
Member: 2-methoxy-6-polyprenyl-1,4-benzoquinol methylase (EC 2.1.1.201); demethylmenaquinone methyltransferase (EC 2.1.1.163). Genes: ubiE (MARLIPOL_04845, R8B403)
  a 2-methoxy-6-(all-trans-polyprenyl)benzene-1,4-diol + S-adenosyl-L-methionine = a 5-methoxy-2-methyl-3-(all-trans-polyprenyl)benzene-1,4-diol + S-adenosyl-L-homocysteine + H(+) [RHEA:28286]
  a 2-demethylmenaquinol + S-adenosyl-L-methionine = a menaquinol + S-adenosyl-L-homocysteine + H(+) [RHEA:42640]
Member: 4-hydroxy-3-polyprenylbenzoate decarboxylase (EC 4.1.1.98). Genes: ubiD (MARLIPOL_15117, R8AXU6)
  a 4-hydroxy-3-(all-trans-polyprenyl)benzoate + H(+) = a 2-(all-trans-polyprenyl)phenol + CO2 [RHEA:41680]
Member: 3-demethylubiquinol 3-O-methyltransferase (EC 2.1.1.64); 2-polyprenyl-6-hydroxyphenol methylase (EC 2.1.1.222). Genes: ubiG (MARLIPOL_17093, R8AWQ0)
  a 3-demethylubiquinol + S-adenosyl-L-methionine = a ubiquinol + S-adenosyl-L-homocysteine + H(+) [RHEA:44380]
  a 3-(all-trans-polyprenyl)benzene-1,2-diol + S-adenosyl-L-methionine = a 2-methoxy-6-(all-trans-polyprenyl)phenol + S-adenosyl-L-homocysteine + H(+) [RHEA:31411]
Other members. Genes: ubiK (MARLIPOL_15317, R8AXJ1), MARLIPOL_05839 (R8B2X6), ubiB (MARLIPOL_04855, R8B400), MARLIPOL_04895 (R8B413), ubiJ (MARLIPOL_04850, R8B486), MARLIPOL_04900 (R8B494)
